# Protein translocation > endoplasmic reticulum > GET post-translational insertion system > component GET3

Organism: Erigeron canadensis
Source: MapMan bin assignment (PLAZA 5.0)

Genes assigned to this bin (2):
- ECA240G3688
- ECA236G2716

Identifier: 23.3.2.1
Parent bin: Protein translocation > endoplasmic reticulum > GET post-translational insertion system
